One subsystem of KBase model GCF_000477435.1, a genome-scale metabolic model of Candidatus Symbiobacter mobilis CR: 6 reactions and 6 genes.
The model file names no subsystems; reactions are grouped by the subsystem or pathway that their identifiers have in BiGG, VMH, KEGG or MetaCyc, so a group may be only a fragment of its pathway.

- D-fructose-1-phosphate <=> Glycerone-phosphate + D-Glyceraldehyde in the cytosol. D-Fructose 1-phosphate D-glyceraldehyde-3-phosphate-lyase (EC 4.1.2.13), encoded by CENROD_RS05820. KEGG R02568.
- NADP + GDP-L-fucose <=> NADPH + H+ + GDP-4-dehydro-D-rhamnose in the cytosol. GDP-L-fucose:NADP+ 4-oxidoreductase (3,5-epimerizing) (EC 1.1.1.271), encoded by CENROD_RS11730. KEGG R05692.
- D-mannose-6-phosphate <=> D-Mannose1-phosphate in the cytosol. D-Mannose 6-phosphate 1,6-phosphomutase (EC 5.4.2.8), encoded by CENROD_RS01180. KEGG R01818.
- GTP + D-Mannose1-phosphate <=> PPi + GDP-mannose in the cytosol. GTP:alpha-D-mannose-1-phosphate guanylyltransferase (EC 2.7.7.13), encoded by CENROD_RS05840. KEGG R00885.
- GDP-mannose => H2O + GDP-4-dehydro-D-rhamnose in the cytosol. GDP-mannose 4,6-hydro-lyase (GDP-4-dehydro-6-deoxy-D-mannose-forming) (EC 4.2.1.47), encoded by CENROD_RS11725. KEGG R00888.
- GDP + D-Mannose1-phosphate <=> Phosphate + GDP-mannose in the cytosol. GDP:D-mannose-1-phosphate guanylyltransferase (EC 2.7.7.22), encoded by CENROD_RS05835. KEGG R00883.

Genes: CENROD_RS11725, CENROD_RS05840, CENROD_RS05820, CENROD_RS05835, CENROD_RS11730, CENROD_RS01180

Subsystem: Fructose and mannose metabolism